# Peptidoglycan biosynthesis - Parabacteroides goldsteinii
KEGG pathway pgol00550
Organism: Parabacteroides goldsteinii (Prokaryotes > Bacteria > Bacteroidota > Parabacteroides)
Derived from the reference map by orthology, which does not show that the pathway is active here.
Class: Metabolism > Glycan biosynthesis and metabolism

[Reactions]
* UDP-N-acetyl-alpha-D-glucosamine => UDP-N-acetyl-3-(1-carboxyvinyl)-D-glucosamine. Phosphoenolpyruvate + UDP-N-acetyl-alpha-D-glucosamine <=> UDP-N-acetyl-3-(1-carboxyvinyl)-D-glucosamine + Orthophosphate (R00660, EC 2.5.1.7). Catalysed by UDP-N-acetylglucosamine 1-carboxyvinyltransferase: murA (K6V26_14605).
* UDP-N-acetyl-3-(1-carboxyvinyl)-D-glucosamine => UDP-N-acetylmuramate. UDP-N-acetylmuramate + NAD+ <=> UDP-N-acetyl-3-(1-carboxyvinyl)-D-glucosamine + NADH + H+ (R03191, EC 1.3.1.98). Catalysed by UDP-N-acetylmuramate dehydrogenase: murB (K6V26_05775).
* UDP-N-acetylmuramate => UDP-N-acetylmuramoyl-L-alanine. ATP + UDP-N-acetylmuramate + L-Alanine <=> ADP + Orthophosphate + UDP-N-acetylmuramoyl-L-alanine (R03193, EC 6.3.2.8). Catalysed by UDP-N-acetylmuramate--alanine ligase: murC (K6V26_25445).
* UDP-N-acetylmuramoyl-L-alanine => UDP-N-acetylmuramoyl-L-alanyl-D-glutamate. ATP + UDP-N-acetylmuramoyl-L-alanine + D-Glutamate <=> ADP + Orthophosphate + UDP-N-acetylmuramoyl-L-alanyl-D-glutamate (R02783, EC 6.3.2.9). Catalysed by UDP-N-acetylmuramoylalanine--D-glutamate ligase: murD (K6V26_25430).
* UDP-N-acetylmuramoyl-L-alanyl-gamma-D-glutamyl-L-lysine + D-Alanyl-D-alanine => UDPMurNAc(oyl-L-Ala-D-gamma-Glu-L-Lys-D-Ala-D-Ala). ATP + UDP-N-acetylmuramoyl-L-alanyl-gamma-D-glutamyl-L-lysine + D-Alanyl-D-alanine <=> ADP + Orthophosphate + UDPMurNAc(oyl-L-Ala-D-gamma-Glu-L-Lys-D-Ala-D-Ala) (R04573, EC 6.3.2.10). Catalysed by Alr-MurF fusion protein: K6V26_25350; UDP-N-acetylmuramoyl-tripeptide--D-alanyl-D-alanine ligase: K6V26_25055.
* UDPMurNAc(oyl-L-Ala-D-gamma-Glu-L-Lys-D-Ala-D-Ala) + di-trans,poly-cis-Undecaprenyl phosphate => MurAc(oyl-L-Ala-D-gamma-Glu-L-Lys-D-Ala-D-Ala)-diphospho-undecaprenol. UDPMurNAc(oyl-L-Ala-D-gamma-Glu-L-Lys-D-Ala-D-Ala) + di-trans,poly-cis-Undecaprenyl phosphate <=> UMP + MurAc(oyl-L-Ala-D-gamma-Glu-L-Lys-D-Ala-D-Ala)-diphospho-undecaprenol (R05629, EC 2.7.8.13). Catalysed by phospho-N-acetylmuramoyl-pentapeptide-transferase: mraY (K6V26_25425).
* MurAc(oyl-L-Ala-D-gamma-Glu-L-Lys-D-Ala-D-Ala)-diphospho-undecaprenol => Undecaprenyl-diphospho-N-acetylmuramoyl-(N-acetylglucosamine)-L-alanyl-gamma-D-glutamyl-L-lysyl-D-alanyl-D-alanine. MurAc(oyl-L-Ala-D-gamma-Glu-L-Lys-D-Ala-D-Ala)-diphospho-undecaprenol + UDP-N-acetyl-alpha-D-glucosamine <=> Undecaprenyl-diphospho-N-acetylmuramoyl-(N-acetylglucosamine)-L-alanyl-gamma-D-glutamyl-L-lysyl-D-alanyl-D-alanine + UDP (R05662, EC 2.4.1.227). Catalysed by UDP-N-acetylglucosamine--N-acetylmuramyl-(pentapeptide) pyrophosphoryl-undecaprenol N-acetylglucosamine transferase: murG (K6V26_25440).
* UDP-N-acetylmuramoyl-L-alanyl-D-glutamate => UDP-N-acetylmuramoyl-L-alanyl-gamma-D-glutamyl-meso-2,6-diaminopimelate. ATP + UDP-N-acetylmuramoyl-L-alanyl-D-glutamate + meso-2,6-Diaminoheptanedioate <=> ADP + Orthophosphate + UDP-N-acetylmuramoyl-L-alanyl-gamma-D-glutamyl-meso-2,6-diaminopimelate (R02788, EC 6.3.2.13). Catalysed by UDP-N-acetylmuramoyl-L-alanyl-D-glutamate--2,6-diaminopimelate ligase: K6V26_25420.
* UDP-N-acetylmuramoyl-L-alanyl-gamma-D-glutamyl-meso-2,6-diaminopimelate + D-Alanyl-D-alanine => UDP-N-acetylmuramoyl-L-alanyl-D-glutamyl-6-carboxy-L-lysyl-D-alanyl-D-alanine. ATP + UDP-N-acetylmuramoyl-L-alanyl-gamma-D-glutamyl-meso-2,6-diaminopimelate + D-Alanyl-D-alanine <=> ADP + Orthophosphate + UDP-N-acetylmuramoyl-L-alanyl-D-glutamyl-6-carboxy-L-lysyl-D-alanyl-D-alanine (R04617, EC 6.3.2.10). Catalysed by Alr-MurF fusion protein: K6V26_25350; UDP-N-acetylmuramoyl-tripeptide--D-alanyl-D-alanine ligase: K6V26_25055.
* UDP-N-acetylmuramoyl-L-alanyl-D-glutamyl-6-carboxy-L-lysyl-D-alanyl-D-alanine + di-trans,poly-cis-Undecaprenyl phosphate => Undecaprenyl-diphospho-N-acetylmuramoyl-L-alanyl-D-glutamyl-meso-2,6-diaminopimeloyl-D-alanyl-D-alanine. UDP-N-acetylmuramoyl-L-alanyl-D-glutamyl-6-carboxy-L-lysyl-D-alanyl-D-alanine + di-trans,poly-cis-Undecaprenyl phosphate <=> UMP + Undecaprenyl-diphospho-N-acetylmuramoyl-L-alanyl-D-glutamyl-meso-2,6-diaminopimeloyl-D-alanyl-D-alanine (R05630, EC 2.7.8.13). Catalysed by phospho-N-acetylmuramoyl-pentapeptide-transferase: mraY.
* Undecaprenyl-diphospho-N-acetylmuramoyl-L-alanyl-D-glutamyl-meso-2,6-diaminopimeloyl-D-alanyl-D-alanine => Undecaprenyl-diphospho-N-acetylmuramoyl-(N-acetylglucosamine)-L-alanyl-D-glutamyl-meso-2,6-diaminopimeloyl-D-alanyl-D-alanine. Undecaprenyl-diphospho-N-acetylmuramoyl-L-alanyl-D-glutamyl-meso-2,6-diaminopimeloyl-D-alanyl-D-alanine + UDP-N-acetyl-alpha-D-glucosamine <=> Undecaprenyl-diphospho-N-acetylmuramoyl-(N-acetylglucosamine)-L-alanyl-D-glutamyl-meso-2,6-diaminopimeloyl-D-alanyl-D-alanine + UDP (R05032, EC 2.4.1.227). Catalysed by UDP-N-acetylglucosamine--N-acetylmuramyl-(pentapeptide) pyrophosphoryl-undecaprenol N-acetylglucosamine transferase: murG.
* UDP-N-acetyl-3-(1-carboxyvinyl)-D-glucosamine => UDP-N-acetylmuramate. UDP-N-acetylmuramate + NADP+ <=> UDP-N-acetyl-3-(1-carboxyvinyl)-D-glucosamine + NADPH + H+ (R03192, EC 1.3.1.98). Catalysed by UDP-N-acetylmuramate dehydrogenase: murB.
* D-Alanine <=> D-Alanyl-D-alanine. ATP + 2 D-Alanine <=> ADP + Orthophosphate + D-Alanyl-D-alanine (R01150, EC 6.3.2.4). Catalysed by D-alanine-D-alanine ligase: K6V26_19830.
* trans,trans-Farnesyl diphosphate => di-trans,poly-cis-Undecaprenyl diphosphate. trans,trans-Farnesyl diphosphate + 8 Isopentenyl diphosphate <=> di-trans,poly-cis-Undecaprenyl diphosphate + 8 Diphosphate (R06447, EC 2.5.1.31). Catalysed by undecaprenyl diphosphate synthase: K6V26_17785.
* di-trans,poly-cis-Undecaprenyl diphosphate => di-trans,poly-cis-Undecaprenyl phosphate. di-trans,poly-cis-Undecaprenyl diphosphate + H2O <=> di-trans,poly-cis-Undecaprenyl phosphate + Orthophosphate (R05627, EC 3.6.1.27). Catalysed by undecaprenyl-diphosphatase: K6V26_27215; undecaprenyl-diphosphatase: K6V26_08770.

[Other genes on the map]
* mtgA (K6V26_06260): monofunctional biosynthetic peptidoglycan transglycosylase [K03814; EC 2.4.99.28]
* K6V26_06370: transglycosylase domain-containing protein [K05366; EC 2.4.99.28, 3.4.16.4]
* pbpC (K6V26_12045): penicillin-binding protein 1C [K05367; EC 2.4.99.28]
* mrdA (K6V26_14990): penicillin-binding protein 2 [K05515; EC 3.4.16.4]
* K6V26_25415: transpeptidase family protein [K03587; EC 3.4.16.4]
* dacB (K6V26_25635): D-alanyl-D-alanine carboxypeptidase/D-alanyl-D-alanine-endopeptidase [K07259; EC 3.4.16.4, 3.4.21.-]
